Proteasomal Pup-dependent pathway in Kribbella jejuensis

Class: Protein degradation. Proteins placed by automatic annotation (unreviewed entries).

Other members. Genes: pup (FB475_5956, A0A542DT70), prcA (FB475_5958, A0A542DT73), prcB (FB475_5957, A0A542DT82), pafA (FB475_0985, A0A542ENH7)
